Cell cycle organisation > organelle division > mitochondrion and peroxisome division > DRP3-recruiting factor (FIS1)
Eucalyptus grandis, MapMan bin assignment (PLAZA 5.0)

Identifier: 13.6.2.2
Parent bin: Cell cycle organisation > organelle division > mitochondrion and peroxisome division

Genes assigned to this bin (2):
- LOC104425364 (mitochondrial fission 1 protein A)
- LOC104433870 (mitochondrial fission 1 protein A)
